Organism: Pararhodospirillum photometricum DSM 122, genome GCF_000284415.1 (Alphaproteobacteria); 2 of 2 orthologous groups of one pathway present.

- AdhE, Succinate-semialdehyde dehydrogenase (COG1012; EC 1.2.1.16): RSPPHO_RS04205 (WP_014414030.1, 498 aa), RSPPHO_RS04725 (WP_041794269.1, 496 aa), RSPPHO_RS05240 (WP_014414228.1, 501 aa), RSPPHO_RS07025 (WP_041794697.1, 488 aa), RSPPHO_RS07125 (WP_051013744.1, 511 aa), RSPPHO_RS07275 (WP_014414620.1, 506 aa)
  (1) succinate semialdehyde + NADP(+) + H2O = succinate + NADPH + 2 H(+). (2) succinate semialdehyde + NAD(+) + H2O = succinate + NADH + 2 H(+)
- PutA, Proline dehydrogenase (COG0506; EC 1.5.5.2): RSPPHO_RS08460 (WP_242390613.1, 1057 aa)
  L-proline + a quinone = (S)-1-pyrroline-5-carboxylate + a quinol + H(+)

Pathway or system: Proline degradation.
